One subsystem of Gut microbiome atlas model msp_0693, a genome-scale metabolic model of unclassified Lachnoclostridium (metagenomic species pangenome msp_0693): 3 reactions.
The model file names no subsystems; reactions are grouped by the subsystem or pathway that their identifiers have in BiGG, VMH, KEGG or MetaCyc, so a group may be only a fragment of its pathway.

1. alcophosphamide:NAD+ oxidoreductase, EC 1.1.1.1
   NADH + H+ + Aldophosphamide ⇌ NAD + Alcophosphamide  (cytosol)

2. 2-phenyl-1,3-propanediol monocarbamate:NAD+ oxidoreductase, EC 1.1.1.1
   NADH + H+ + 3-Carbamoyl-2-phenylpropionaldehyde → NAD + 2-Phenyl-1,3-propanediol monocarbamate  (cytosol)

3. 4-hydroxy-5-phenyltetrahydro-1,3-oxazin-2-one:NAD+ oxidoreductase, EC 1.1.1.1
   NADH + H+ + 5-Phenyl-1,3-oxazinane-2,4-dione → NAD + 4-Hydroxy-5-phenyltetrahydro-1,3-oxazin-2-one  (cytosol)

Subsystem: Drug metabolism - cytochrome P450